Organism: Anopheles darlingi. Proteins placed by automatic annotation (unreviewed entries).

Sub-pathway: CTP from UDP
Step 2 of 2: CTP synthase (glutamine hydrolyzing) (EC 6.3.4.2). Genes: ADAC006733 (W5JFD2)
  UTP + L-glutamine + ATP + H2O = CTP + L-glutamate + ADP + phosphate + 2 H(+) [RHEA:26426]

Pathway: CTP biosynthesis via de novo pathway (pyrimidine metabolism) in Anopheles darlingi.
